A KEGG organism pathway
Organism: Pendulispora rubella (Prokaryotes > Bacteria > Myxococcota > Pendulispora)
Projected from a reference pathway through KEGG orthologs, so not all of it need apply to this organism.

[Reactions]
* Tetracenomycin A2 => Tetracenomycin C. Tetracenomycin A2 + 2 Oxygen + H2O + 2 NADPH + 2 H+ <=> Tetracenomycin C + 2 NADP+ + 2 H2O (R06704, EC 1.14.13.200). Catalysed by tetracenomycin A2 monooxygenase-dioxygenase: LVJ94_18945, LVJ94_50885.
* Tetracenomycin B2 => 8-Demethyltetracenomycin C. Tetracenomycin B2 + 2 Oxygen + H2O + 2 NADPH + 2 H+ <=> 8-Demethyltetracenomycin C + 2 NADP+ + 2 H2O (R10954, EC 1.14.13.200). Catalysed by tetracenomycin A2 monooxygenase-dioxygenase: LVJ94_18945, LVJ94_50885.
* Reduced FMN + 6-Deoxydihydrokalafungin => FMN + Dihydrokalafungin. 6-Deoxydihydrokalafungin + Reduced FMN + Oxygen <=> Dihydrokalafungin + FMN + H2O (R09314, EC 1.14.14.-). Catalysed by two-component flavin-dependent monooxygenase: LVJ94_41795.
* Dihydrokalafungin dihydroquinone form + Reduced FMN => FMN + DHKred-OH. Dihydrokalafungin dihydroquinone form + Reduced FMN + Oxygen <=> DHKred-OH + FMN + H2O (R09313, EC 1.14.14.-). Catalysed by two-component flavin-dependent monooxygenase: LVJ94_41795.
* Tetrangomycin <=> Rabelomycin (R06656). Catalysed by bifunctional oxygenase/reductase: LVJ94_37735, LVJ94_41840.
* Rabelomycin <=> 11-Deoxylandomycinone (R09346). Catalysed by bifunctional oxygenase/reductase: LVJ94_37735, LVJ94_41840.
* 7,9,12-Decaketide intermediate 3 <=> UWM6 (R09340). Catalysed by cyclase: LVJ94_37705, LVJ94_41870.

[Other genes on the map]
* LVJ94_19450

This pathway is Biosynthesis of type II polyketide products - Pendulispora rubella.
KEGG pathway prue01057
Class: Metabolism > Metabolism of terpenoids and polyketides
